crepenynate biosynthesis

Organism: Linum usitatissimum
Source: FlaxCyc enzyme list, placed on PMN pathways by enzyme name (computationally predicted pathway/genome database)

Steps:
1. linoleate + dioxygen + a reduced two electron carrier => crepenynate + H2O + an oxidized electron carrier (EC 1.14.99.33; 1.14.99.33-RXN)
   enzyme: linoleate 12-acetylenase, encoded by LUS10027809.G

Genes (1): LUS10027809.G

Identifier: PWY-6013
Synonyms: crepenynic acid biosynthesis
Pathway class: Fatty Acid Containing acetylenic bond Biosynthesis; Polyunsaturated Fatty Acid Biosynthesis
Expected taxonomic range: Fungi; Viridiplantae
Expected taxonomic range: Viridiplantae
References: PMID 9572738

Summary (from the reference record of this pathway):
Crepenynic acid is an unusual fatty acid containing a triple bond, acetylenic bond. It was found in high concentration (70%) in Crepis alpina seed oil. Crepenynic acid can be converted by alkali isomerization to 8,10,12-octadecatrienoic acid and C18 cyclohexadiene monocarboxylic acid, which are valuable in high quality coatings lubricants production.
